Mycolic acid biosynthesis - Vibrio chaetopteri
KEGG pathway vck00074
Organism: Vibrio chaetopteri (Prokaryotes > Bacteria > other Gammaproteobacteria > Vibrio)
Derived from the reference map by orthology, which does not show that the pathway is active here.
Class: Metabolism > Lipid metabolism

[Reactions]
  Malonyl-CoA + Acyl-carrier protein => Malonyl-[acyl-carrier protein]. Malonyl-CoA + Acyl-carrier protein <=> CoA + Malonyl-[acyl-carrier protein] (R01626, EC 2.3.1.39). Catalysed by [acyl-carrier-protein] S-malonyltransferase: fabD (PG915_11365).
  Apo-[acyl-carrier protein] => Acyl-carrier protein. CoA + Apo-[acyl-carrier protein] <=> Adenosine 3',5'-bisphosphate + Acyl-carrier protein (R01625, EC 2.7.8.7). Catalysed by holo-[acyl-carrier protein] synthase: acpS (PG915_14360).

[Other genes on the map]
  acpP (PG915_11355): (GenBank) acyl carrier protein [K02078]
